UDP-N-acetylgalactosamine biosynthesis

Organism: Daucus carota
Source: Plant Reactome R-DCA-1119386; GO: UDP-N-acetylgalactosamine biosynthetic process (GO:0019277)

Inferred computationally, by protein orthology, from the curated rice pathway; names of forms and residue numbers follow that pathway's proteins.

Part of: Secondary metabolism

Steps in order:

Step 1: Glucosamine-phosphate N-acetyltransferase
Ac-CoA + GlcN6P -> CoA-SH + AcGlcN6P
Compartment: cytosol
Catalysed by: Homologues of glucosamine 6-phosphate N-acetyltransferase (LOC_Os09g31310.1), glucosamine 6-phosphate N-acetyltransferase activity (EC 2.3.1.4)
Where:
  Ac-CoA = acetyl-CoA(4-)
  GlcN6P = alpha-D-glucosamine 6-phosphate(1-)
  CoA-SH = coenzyme A(4-)
  AcGlcN6P = N-acetyl-D-glucosamine 6-phosphate(2-)
  Homologues of glucosamine 6-phosphate N-acetyltransferase (LOC_Os09g31310.1) = any of LOC108218771, LOC108206801
Leads to: step 2

Step 2: Phosphoacetylglucosamine mutase
AcGlcN6P -> AcGlcN1P
Compartment: cytosol
Catalysed by: LOC108210108, phosphoacetylglucosamine mutase activity (EC 5.4.2.3)
Where:
  AcGlcN1P = N-acetyl-alpha-D-glucosamine 1-phosphate(2-)

Members (3): LOC108206801, LOC108210108, LOC108218771